BCL9L: predicted functional interactions
Reactome functional interaction network. Organism: Homo sapiens.

- BCL9L has a predicted functional interaction (classifier score) with BCL9 (0.95), CRX (0.91), DVL2 (0.91), ISL2 (0.90), LMO4 (0.89), SP7 (0.91), TBR1 (0.94), WWOX (0.89), YAP1 (0.93).